Organism: Parvularcula bermudensis HTCC2503. Proteins placed by automatic annotation (unreviewed entries).

Sub-pathway: xanthine from guanine
Step 1 of 1: guanine deaminase (EC 3.5.4.3). Genes: PB2503_11574 (E0TCX7)
  guanine + H2O + H(+) = xanthine + NH4(+) [RHEA:14665]

Pathway: guanine degradation (purine metabolism) in Parvularcula bermudensis HTCC2503.
